External stimuli response > pathogen > pattern-triggered immunity (PTI) network > bacterial elicitor response > FLS2-BAK1 flagellin receptor complex
Physcomitrium patens, MapMan bin assignment (MapMan store resource 542)

Identifier: 26.9.1.1.1
Parent bin: External stimuli response > pathogen > pattern-triggered immunity (PTI) network > bacterial elicitor response
Child terms with annotated genes: External stimuli response > pathogen > pattern-triggered immunity (PTI) network > bacterial elicitor response > FLS2-BAK1 flagellin receptor complex > co-receptor kinase component (BAK1) (6)

External stimuli response > pathogen > pattern-triggered immunity (PTI) network > bacterial elicitor response > FLS2-BAK1 flagellin receptor complex > co-receptor kinase component (BAK1) (6):
pp3c8_3330v3.1, pp3c3_36680v3.1, pp3c12_23570v3.1, pp3c4_23140v3.1, pp3c26_3790v3.1, pp3c3_14110v3.1
